# Nutrient uptake > nitrogen assimilation > ammonium assimilation > glutamate synthase activities > NADH-dependent glutamate synthase (NADH-GOGAT)

Organism: Lotus japonicus
Source: MapMan bin assignment (PLAZA 5.0)

Genes assigned to this bin (1):
- Lj1g0027622

Identifier: 25.1.4.2.2
Parent bin: Nutrient uptake > nitrogen assimilation > ammonium assimilation > glutamate synthase activities
